# D-Alanine Metabolism (SMP0379431)

Organism: Bacteroides sp. D2
Category: Metabolite Pathway / Metabolic
Propagated by homology from SMP0000791

## Proteins
D-alanine--D-alanine ligase; Pyruvate dehydrogenase

## Genes in the diagram
BSGG_1502

## Compounds and other labels in the diagram
1,6-Anhydrous-N-Acetylmuramyl-tetrapeptide; 1,6-Anhydrous-N-Acetylmuramyl-tripeptide; 4Fe-4S; Adenosine diphosphate; Adenosine triphosphate; Ammonium; an electron-transfer quinone; Aspartate; D-Alanine; D-Alanyl-D-alanine; electron-transfer quinol; L-Alanine;  L-Glutamate; Ornithine; Phosphate; Protein; Pyruvic acid; Water

## Description
L-Alanine is an essential component of both proteins and Peptidoglycan. Peptidoglycan also contain about three molecules of D-alanine for every L-alanine, comprising of only about 10% of the total alanine synthesized flowing into peptidoglycan. (More info can be found at L-alanine metabolism pathway: PW000788 or SMP0000810) In this pathway, D-amino acid dehydrogenase degrades D-alanine to form pyruvate, pyruvate then serving as a source of carbon for central metabolism. D-alanine can be formed by either biosynthetic alanine racemase or catabolic alanine racemase. D-alanine is required for forming cell wall peptidoglycan (murein). D-alanine is metabolized by ATP driven D-alanine ligase A and B resulting in D-alanyl-D-alanine. This product is incorporated into peptidoglycan biosynthesis.